L-serine biosynthesis in Rugamonas fusca

Class: Amino-acid biosynthesis. Proteins placed by automatic annotation (unreviewed entries).

Sub-pathway: L-serine from 3-phospho-D-glycerate
Step 2 of 3: phosphoserine transaminase (EC 2.6.1.52). Genes: serC (H3H36_08495, A0A7W2EGK3), serC (H3H36_17060, A0A7W2I822)
  O-phospho-L-serine + 2-oxoglutarate = 3-phosphooxypyruvate + L-glutamate [RHEA:14329]
  4-(phosphooxy)-L-threonine + 2-oxoglutarate = (R)-3-hydroxy-2-oxo-4-phosphooxybutanoate + L-glutamate [RHEA:16573]
Step 3 of 3: phosphoserine phosphatase (EC 3.1.3.3). Genes: serB (H3H36_15100, A0A7W2EIR1)
  O-phospho-D-serine + H2O = D-serine + phosphate [RHEA:24873]
  O-phospho-L-serine + H2O = L-serine + phosphate [RHEA:21208]
